# Bckdk
Organism: Rattus norvegicus (translated from human by orthology)
Modification: phosphorylation
Evidence: text mining, prediction, high-throughput screens or automatic expansion of pathway diagrams; not curated as such by hand; the effect may be indirect
Protein name: Branched-chain alpha-ketoacid dehydrogenase kinase

Proteins and sites reported downstream:
Bckdk: Tyr246 [REACH; PMID 32238881]
Map2k1: Ser222 [REACH, Sparser; PMID 28501528, 32978521]